GMP biosynthesis in Pseudoroseomonas cervicalis ATCC 49957

Class: Purine metabolism. Proteins placed by automatic annotation (unreviewed entries).

Sub-pathway: GMP from XMP (L-Gln route)
Step 1 of 1: GMP synthase (glutamine-hydrolyzing) (EC 6.3.5.2). Genes: guaA (HMPREF0731_4174, D5RSW2)
  XMP + L-glutamine + ATP + H2O = GMP + L-glutamate + AMP + diphosphate + 2 H(+) [RHEA:11680]
